# Nutrient uptake > metal homeostasis > iron

Organism: Sorghum bicolor
Source: MapMan bin assignment (PLAZA 5.0)

Nutrient uptake > metal homeostasis > iron > regulation (21):
- LOC110430094 (transcription factor MYC2-like)
- LOC110431996 (transcription factor bHLH47-like)
- LOC8054388 (transcription factor bHLH121)
- LOC110434655 (transcription factor ILR3-like)
- LOC110436805 (transcription factor bHLH18-like)
- LOC8066689 (transcription factor bHLH11)
- LOC8081711 (transcription factor ILR3)
- LOC110434161 (transcription factor bHLH101-like)
- LOC8075841 (transcription factor bHLH18)
- LOC110437025 (transcription factor ILR3-like)
- LOC8056732 (transcription factor NAI1)
- LOC110429687 (transcription factor NAI1-like)
- LOC8070788 (transcription factor FER-LIKE IRON DEFICIENCY-INDUCED TRANSCRIPTION FACTOR)
- LOC8063083 (zinc finger protein BRUTUS)
- LOC8079362 (transcription factor bHLH47)
- LOC8056849 (transcription factor bHLH18)
- LOC8072534 (transcription factor ILR3)
- LOC8061118 (zinc finger protein BRUTUS)
- LOC8054189 (transcription factor bHLH18)
- LOC8056734 (transcription factor bHLH18)
- LOC8155318 (transcription factor MYC2)

Nutrient uptake > metal homeostasis > iron > chelation-based strategy uptake (32):
- LOC110429639 (2'-deoxymugineic-acid 2'-dioxygenase-like)
- LOC110433086 (nicotianamine aminotransferase A-like)
- LOC110435277 (probable metal-nicotianamine transporter YSL13)
- LOC110435426 (nicotianamine synthase 2-like)
- LOC110436394 (probable metal-nicotianamine transporter YSL16)
- LOC8056023 (probable metal-nicotianamine transporter YSL12)
- LOC8056832 (probable NAD(P)H-dependent oxidoreductase 1)
- LOC8057220 (nicotianamine synthase 3)
- LOC8057745 (probable metal-nicotianamine transporter YSL18)
- LOC8058300 (probable metal-nicotianamine transporter YSL3)
- LOC8058307 (probable metal-nicotianamine transporter YSL3)
- LOC8058322 (probable metal-nicotianamine transporter YSL3)
- LOC8060703 (2'-deoxymugineic-acid 2'-dioxygenase)
- LOC8064591 (2'-deoxymugineic-acid 2'-dioxygenase)
- LOC8064596 (2'-deoxymugineic-acid 2'-dioxygenase)
- LOC8066186 (probable metal-nicotianamine transporter YSL14)
- LOC8067197 (2'-deoxymugineic-acid 2'-dioxygenase)
- LOC8068224 (probable metal-nicotianamine transporter YSL7)
- LOC8070316 (probable metal-nicotianamine transporter YSL10)
- LOC8070972 (probable metal-nicotianamine transporter YSL6)
- LOC8070973 (probable metal-nicotianamine transporter YSL5)
- LOC8075150 (iron-phytosiderophore transporter yellow stripe 1)
- LOC8075151 (iron-phytosiderophore transporter yellow stripe 1)
- LOC8075152 (iron-phytosiderophore transporter YSL15)
- LOC8077547 (probable metal-nicotianamine transporter YSL1)
- LOC8081150 (nicotianamine aminotransferase A)
- LOC8082850 (probable metal-nicotianamine transporter YSL11)
- LOC8083109 (probable metal-nicotianamine transporter YSL13)
- LOC8083338 (probable metal-nicotianamine transporter YSL9)
- LOC8085200 (probable metal-nicotianamine transporter YSL8)
- Sobic.006G152801
- Sobic.006G152900

Nutrient uptake > metal homeostasis > iron > iron storage (6):
LOC8056231 LOC8073445 LOC110435665 LOC8083497 LOC8079428 LOC110437661

Nutrient uptake > metal homeostasis > iron > long-distance iron transport (7):
- LOC8074023 (protein DETOXIFICATION 42)
- LOC8061977 (solute carrier family 40 member 1)
- LOC8076055 (hippocampus abundant transcript 1 protein)
- LOC8059362 (protein DETOXIFICATION 42)
- LOC8062849 (hippocampus abundant transcript 1 protein)
- LOC8058540 (tetracycline resistance protein, class H)
- LOC8085298 (protein DETOXIFICATION 42)

Identifier: 25.4.2
Parent bin: Nutrient uptake > metal homeostasis
Child terms with annotated genes: Nutrient uptake > metal homeostasis > iron > regulation (21); Nutrient uptake > metal homeostasis > iron > chelation-based strategy uptake (32); Nutrient uptake > metal homeostasis > iron > iron storage (6); Nutrient uptake > metal homeostasis > iron > long-distance iron transport (7)
